A KEGG organism pathway
Organism: Actinoplanes missouriensis (Prokaryotes > Bacteria > Actinomycetota > Actinoplanes)
The steps and any description are KEGG's general ones. This genome's genes are matched to them by orthology.

[Reaction sequence 1 (genes listed for only part of it)]
1) Nitrate <=> Nitrite. Nitrite + Acceptor + H2O <=> Nitrate + Reduced acceptor (R00798, EC 1.7.99.-). Catalysed by nitrate reductase / nitrite oxidoreductase, alpha subunit: AMIS_40110; nitrate reductase / nitrite oxidoreductase, beta subunit: AMIS_40120; nitrate reductase gamma subunit: AMIS_40140.
2) Nitrite => Nitric oxide. Nitric oxide + H2O + Ferricytochrome c <=> Nitrite + Ferrocytochrome c + H+ (R00783, EC 1.7.2.1). Catalysed by nitrite reductase (NO-forming): AMIS_63230. Alternatively: Nitric oxide + H2O + Oxidized azurin <=> Nitrite + Reduced azurin + H+ (R00785, EC 1.7.2.1). Catalysed by nitrite reductase (NO-forming): AMIS_63230.
3) Nitric oxide => Nitrous oxide. Reaction R00294. No gene is listed for this step.
4) Nitrous oxide => Nitrogen. Reaction R02804. No gene is listed for this step.

[Reaction sequence 2]
1) Nitrate <=> Nitrite. Reaction R00798 (AMIS_40110, AMIS_40120, AMIS_40140), as in step 1 of reaction sequence 1.
2) Nitrite => Ammonia. Ammonia + 3 NAD+ + 2 H2O <=> Nitrite + 3 NADH + 3 H+ (R00787, EC 1.7.1.4). Catalysed by nitrite reductase [NAD(P)H] small subunit: AMIS_38510; nitrite reductase [NAD(P)H] large subunit: AMIS_38500. Alternatively: Ammonia + 3 NADP+ + 2 H2O <=> Nitrite + 3 NADPH + 3 H+ (R00789, EC 1.7.1.4). Catalysed by nitrite reductase [NAD(P)H] small subunit: AMIS_38510; nitrite reductase [NAD(P)H] large subunit: AMIS_38500.

[Further reactions]
Nitrate => Nitrite. Nitrate + Hydroquinone <=> Nitrite + Quinone + H2O (R09497, EC 1.7.5.1). Catalysed by nitrate reductase / nitrite oxidoreductase, alpha subunit: AMIS_40110; nitrate reductase / nitrite oxidoreductase, beta subunit: AMIS_40120; nitrate reductase gamma subunit: AMIS_40140.
Ammonia => L-Glutamine. ATP + L-Glutamate + Ammonia <=> ADP + Orthophosphate + L-Glutamine (R00253, EC 6.3.1.2). Catalysed by glutamine synthetase: AMIS_13500, AMIS_13650, AMIS_37080, AMIS_69780.
L-Glutamate <=> Ammonia. L-Glutamate + NAD+ + H2O <=> 2-Oxoglutarate + Ammonia + NADH + H+ (R00243, EC 1.4.1.2). Catalysed by glutamate dehydrogenase: AMIS_71600.
L-Glutamate <=> Ammonia. L-Glutamate + NADP+ + H2O <=> 2-Oxoglutarate + Ammonia + NADPH + H+ (R00248, EC 1.4.1.13). Catalysed by glutamate synthase (NADPH) large chain: AMIS_15710; glutamate synthase (NADPH) small chain: AMIS_15720.
L-Glutamine => L-Glutamate. 2 L-Glutamate + NADP+ <=> L-Glutamine + 2-Oxoglutarate + NADPH + H+ (R00114, EC 1.4.1.13). Catalysed by glutamate synthase (NADPH) large chain: AMIS_15710; glutamate synthase (NADPH) small chain: AMIS_15720.
CO2 => HCO3-. HCO3- + H+ <=> CO2 + H2O (R10092, EC 4.2.1.1). Catalysed by carbonic anhydrase: AMIS_13020, AMIS_65940.
2-Nitropropane => Nitrite. Ethylnitronate + Oxygen + Reduced FMN <=> Acetaldehyde + Nitrite + FMN + H2O (R00025, EC 1.13.12.16). Catalysed by nitronate monooxygenase: AMIS_25330, AMIS_46810.

[Other genes on the map]
AMIS_30720: putative MFS transporter [K02575]
AMIS_38520: putative nitrate extrusion protein [K02575]

This pathway is Nitrogen metabolism - Actinoplanes missouriensis.
KEGG pathway ams00910
Class: Metabolism > Energy metabolism
